Clusters of the STRING functional association network
Organism: Aegilops tauschii

Reverse transcriptase (RNA-dependent DNA polymerase): A0A452Z168 (Reverse transcriptase domain-containing protein); A0A453C485 (Uncharacterized protein); A0A453DUP4 (Reverse transcriptase domain-containing protein); A0A453K6S6 (Uncharacterized protein); A0A453NQS0 (Reverse transcriptase domain-containing protein); A0A453PH33 (Reverse transcriptase domain-containing protein); A0A453SMU9 (Reverse transcriptase domain-containing protein)
Reverse transcriptase (RNA-dependent DNA polymerase): A0A452ZHH2 (Reverse transcriptase domain-containing protein); A0A453A1H1 (Reverse transcriptase domain-containing protein); A0A453BKL4 (Uncharacterized protein); A0A453D5J8 (Reverse transcriptase domain-containing protein); A0A453F1I3 (Reverse transcriptase domain-containing protein); A0A453ILZ4 (Reverse transcriptase domain-containing protein); A0A453NB92 (Reverse transcriptase domain-containing protein); A0A453NKF2 (Reverse transcriptase domain-containing protein); A0A453NQ00 (Reverse transcriptase domain-containing protein); A0A453NWT4 (Reverse transcriptase domain-containing protein); A0A453RLD7 (Reverse transcriptase domain-containing protein)
Endonuclease/Exonuclease/phosphatase family, and Reverse transcriptase (RNA-dependent DNA polymerase): A0A453BKL4 (Uncharacterized protein); A0A453D5J8 (Reverse transcriptase domain-containing protein); A0A453NKF2 (Reverse transcriptase domain-containing protein); A0A453NQ00 (Reverse transcriptase domain-containing protein); A0A453NWT4 (Reverse transcriptase domain-containing protein)
SUMO is transferred from E1 to E2 (UBE2I, UBC9), and Reverse transcriptase (RNA-dependent DNA polymerase): A0A452Y7D9 (Reverse transcriptase domain-containing protein); A0A452YBD1 (Reverse transcriptase domain-containing protein); A0A452ZBP7 (Reverse transcriptase domain-containing protein); A0A453AYL4 (Reverse transcriptase domain-containing protein); A0A453BBV8 (Reverse transcriptase domain-containing protein); A0A453BXC0 (Reverse transcriptase domain-containing protein); A0A453CMX8 (Reverse transcriptase domain-containing protein); A0A453DFX7 (Reverse transcriptase domain-containing protein); A0A453ET17 (Reverse transcriptase domain-containing protein); A0A453JMN0 (Reverse transcriptase domain-containing protein); A0A453JV49 (Uncharacterized protein)
Reverse transcriptase (RNA-dependent DNA polymerase): A0A452YBD1 (Reverse transcriptase domain-containing protein); A0A452ZBP7 (Reverse transcriptase domain-containing protein); A0A453AYL4 (Reverse transcriptase domain-containing protein); A0A453BBV8 (Reverse transcriptase domain-containing protein); A0A453CMX8 (Reverse transcriptase domain-containing protein); A0A453JMN0 (Reverse transcriptase domain-containing protein)
Reverse transcriptase (RNA-dependent DNA polymerase), and Endonuclease/exonuclease/phosphatase superfamily: A0A452YLV5 (Reverse transcriptase domain-containing protein); A0A452ZJR7 (Uncharacterized protein); A0A453A7A8 (Reverse transcriptase domain-containing protein); A0A453B0Q1 (Reverse transcriptase domain-containing protein); A0A453E3U0 (Reverse transcriptase domain-containing protein); A0A453EYF3 (Uncharacterized protein); A0A453FFD9 (Reverse transcriptase domain-containing protein); A0A453G6J0 (Uncharacterized protein); A0A453GG09 (Reverse transcriptase domain-containing protein); A0A453GN79 (Reverse transcriptase domain-containing protein); A0A453GTK3 (Reverse transcriptase domain-containing protein); A0A453KWU5 (Reverse transcriptase domain-containing protein); A0A453NSG5 (Uncharacterized protein); A0A453P377 (Uncharacterized protein); A0A453PEF8 (Reverse transcriptase domain-containing protein); A0A453QJY0 (Reverse transcriptase domain-containing protein); A0A453S7L9 (Reverse transcriptase domain-containing protein); A0A453SB26 (Uncharacterized protein); A0A453T497 (Reverse transcriptase domain-containing protein)
Reverse transcriptase (RNA-dependent DNA polymerase): A0A452YLV5 (Reverse transcriptase domain-containing protein); A0A452ZJR7 (Uncharacterized protein); A0A453B0Q1 (Reverse transcriptase domain-containing protein); A0A453E3U0 (Reverse transcriptase domain-containing protein); A0A453FFD9 (Reverse transcriptase domain-containing protein); A0A453G6J0 (Uncharacterized protein); A0A453GTK3 (Reverse transcriptase domain-containing protein); A0A453KWU5 (Reverse transcriptase domain-containing protein); A0A453QJY0 (Reverse transcriptase domain-containing protein); A0A453SB26 (Uncharacterized protein); A0A453T497 (Reverse transcriptase domain-containing protein)
Reverse transcriptase (RNA-dependent DNA polymerase): A0A452YLV5 (Reverse transcriptase domain-containing protein); A0A453FFD9 (Reverse transcriptase domain-containing protein); A0A453GTK3 (Reverse transcriptase domain-containing protein); A0A453KWU5 (Reverse transcriptase domain-containing protein); A0A453QJY0 (Reverse transcriptase domain-containing protein)
Reverse transcriptase (RNA-dependent DNA polymerase), and Endonuclease/exonuclease/phosphatase superfamily: A0A453A7A8 (Reverse transcriptase domain-containing protein); A0A453GG09 (Reverse transcriptase domain-containing protein); A0A453GN79 (Reverse transcriptase domain-containing protein); A0A453NSG5 (Uncharacterized protein); A0A453P377 (Uncharacterized protein); A0A453S7L9 (Reverse transcriptase domain-containing protein)
Reverse transcriptase (RNA-dependent DNA polymerase): A0A452XC43 (Uncharacterized protein); A0A452Y0V3 (Reverse transcriptase domain-containing protein); A0A452Y3J1 (Reverse transcriptase domain-containing protein); A0A452Y8P0 (Reverse transcriptase domain-containing protein); A0A452ZUE9 (Reverse transcriptase domain-containing protein); A0A452ZYT8 (Reverse transcriptase domain-containing protein); A0A453BNN7 (Reverse transcriptase domain-containing protein); A0A453CJS5 (Reverse transcriptase domain-containing protein); A0A453CPK7 (Reverse transcriptase domain-containing protein); A0A453D7X5 (Reverse transcriptase domain-containing protein); A0A453EAU8 (Reverse transcriptase domain-containing protein); A0A453EC45 (Reverse transcriptase domain-containing protein); A0A453F4P8 (Reverse transcriptase domain-containing protein); A0A453F9N8 (Reverse transcriptase domain-containing protein); A0A453FI91 (Reverse transcriptase domain-containing protein); A0A453H3I6 (Reverse transcriptase domain-containing protein); A0A453HAD9 (Reverse transcriptase domain-containing protein); A0A453HKB5 (Reverse transcriptase domain-containing protein); A0A453HKF1 (Uncharacterized protein); A0A453I1L4 (Reverse transcriptase domain-containing protein); A0A453I1N5 (Reverse transcriptase domain-containing protein); A0A453J5C2 (Uncharacterized protein); A0A453JHW0 (Reverse transcriptase domain-containing protein); A0A453JJB7 (Reverse transcriptase domain-containing protein); A0A453KDR8 (Reverse transcriptase domain-containing protein); A0A453KU06 (Reverse transcriptase domain-containing protein); A0A453L341 (Reverse transcriptase domain-containing protein); A0A453L4C8 (Reverse transcriptase domain-containing protein); A0A453L4L9 (Reverse transcriptase domain-containing protein); A0A453LNF1 (Reverse transcriptase domain-containing protein); A0A453LYD3 (Reverse transcriptase domain-containing protein); A0A453M2E1 (Reverse transcriptase domain-containing protein); A0A453M9N5 (Reverse transcriptase domain-containing protein); A0A453N2N1 (Reverse transcriptase domain-containing protein); A0A453NBE5 (Reverse transcriptase domain-containing protein); A0A453NIH1 (Reverse transcriptase domain-containing protein); A0A453NLQ1 (Reverse transcriptase domain-containing protein); A0A453Q1S1 (Reverse transcriptase domain-containing protein); A0A453RJ81 (Reverse transcriptase domain-containing protein); A0A453SDJ0 (Reverse transcriptase domain-containing protein); A0A453ST28 (Reverse transcriptase domain-containing protein); A0A453T0F0 (Reverse transcriptase domain-containing protein); A0A453T3H5 (Reverse transcriptase domain-containing protein)
Reverse transcriptase (RNA-dependent DNA polymerase): A0A452Y0V3 (Reverse transcriptase domain-containing protein); A0A452Y3J1 (Reverse transcriptase domain-containing protein); A0A452Y8P0 (Reverse transcriptase domain-containing protein); A0A452ZUE9 (Reverse transcriptase domain-containing protein); A0A452ZYT8 (Reverse transcriptase domain-containing protein); A0A453BNN7 (Reverse transcriptase domain-containing protein); A0A453CPK7 (Reverse transcriptase domain-containing protein); A0A453D7X5 (Reverse transcriptase domain-containing protein); A0A453EAU8 (Reverse transcriptase domain-containing protein); A0A453EC45 (Reverse transcriptase domain-containing protein); A0A453F4P8 (Reverse transcriptase domain-containing protein); A0A453F9N8 (Reverse transcriptase domain-containing protein); A0A453FI91 (Reverse transcriptase domain-containing protein); A0A453H3I6 (Reverse transcriptase domain-containing protein); A0A453HKB5 (Reverse transcriptase domain-containing protein); A0A453HKF1 (Uncharacterized protein); A0A453I1L4 (Reverse transcriptase domain-containing protein); A0A453I1N5 (Reverse transcriptase domain-containing protein); A0A453J5C2 (Uncharacterized protein); A0A453JHW0 (Reverse transcriptase domain-containing protein); A0A453JJB7 (Reverse transcriptase domain-containing protein); A0A453KDR8 (Reverse transcriptase domain-containing protein); A0A453KU06 (Reverse transcriptase domain-containing protein); A0A453L341 (Reverse transcriptase domain-containing protein); A0A453L4C8 (Reverse transcriptase domain-containing protein); A0A453LNF1 (Reverse transcriptase domain-containing protein); A0A453M2E1 (Reverse transcriptase domain-containing protein); A0A453M9N5 (Reverse transcriptase domain-containing protein); A0A453Q1S1 (Reverse transcriptase domain-containing protein); A0A453RJ81 (Reverse transcriptase domain-containing protein); A0A453ST28 (Reverse transcriptase domain-containing protein); A0A453T0F0 (Reverse transcriptase domain-containing protein)
Reverse transcriptase (RNA-dependent DNA polymerase): A0A452Y8P0 (Reverse transcriptase domain-containing protein); A0A453BNN7 (Reverse transcriptase domain-containing protein); A0A453CPK7 (Reverse transcriptase domain-containing protein); A0A453D7X5 (Reverse transcriptase domain-containing protein); A0A453EAU8 (Reverse transcriptase domain-containing protein); A0A453EC45 (Reverse transcriptase domain-containing protein); A0A453H3I6 (Reverse transcriptase domain-containing protein); A0A453HKB5 (Reverse transcriptase domain-containing protein); A0A453HKF1 (Uncharacterized protein); A0A453I1L4 (Reverse transcriptase domain-containing protein); A0A453I1N5 (Reverse transcriptase domain-containing protein); A0A453J5C2 (Uncharacterized protein); A0A453KDR8 (Reverse transcriptase domain-containing protein); A0A453KU06 (Reverse transcriptase domain-containing protein); A0A453L341 (Reverse transcriptase domain-containing protein); A0A453LNF1 (Reverse transcriptase domain-containing protein); A0A453M2E1 (Reverse transcriptase domain-containing protein); A0A453M9N5 (Reverse transcriptase domain-containing protein); A0A453Q1S1 (Reverse transcriptase domain-containing protein); A0A453RJ81 (Reverse transcriptase domain-containing protein); A0A453ST28 (Reverse transcriptase domain-containing protein); A0A453T0F0 (Reverse transcriptase domain-containing protein)
Reverse transcriptase (RNA-dependent DNA polymerase): A0A452Y8P0 (Reverse transcriptase domain-containing protein); A0A453BNN7 (Reverse transcriptase domain-containing protein); A0A453D7X5 (Reverse transcriptase domain-containing protein); A0A453EC45 (Reverse transcriptase domain-containing protein); A0A453H3I6 (Reverse transcriptase domain-containing protein); A0A453HKB5 (Reverse transcriptase domain-containing protein); A0A453HKF1 (Uncharacterized protein); A0A453I1N5 (Reverse transcriptase domain-containing protein); A0A453KDR8 (Reverse transcriptase domain-containing protein); A0A453KU06 (Reverse transcriptase domain-containing protein); A0A453L341 (Reverse transcriptase domain-containing protein); A0A453LNF1 (Reverse transcriptase domain-containing protein); A0A453M2E1 (Reverse transcriptase domain-containing protein); A0A453M9N5 (Reverse transcriptase domain-containing protein); A0A453Q1S1 (Reverse transcriptase domain-containing protein); A0A453ST28 (Reverse transcriptase domain-containing protein); A0A453T0F0 (Reverse transcriptase domain-containing protein)
Reverse transcriptase (RNA-dependent DNA polymerase): A0A453EC45 (Reverse transcriptase domain-containing protein); A0A453H3I6 (Reverse transcriptase domain-containing protein); A0A453HKB5 (Reverse transcriptase domain-containing protein); A0A453HKF1 (Uncharacterized protein); A0A453I1N5 (Reverse transcriptase domain-containing protein); A0A453L341 (Reverse transcriptase domain-containing protein); A0A453LNF1 (Reverse transcriptase domain-containing protein); A0A453M2E1 (Reverse transcriptase domain-containing protein); A0A453M9N5 (Reverse transcriptase domain-containing protein); A0A453Q1S1 (Reverse transcriptase domain-containing protein); A0A453ST28 (Reverse transcriptase domain-containing protein); A0A453T0F0 (Reverse transcriptase domain-containing protein)
Reverse transcriptase (RNA-dependent DNA polymerase): A0A453EC45 (Reverse transcriptase domain-containing protein); A0A453H3I6 (Reverse transcriptase domain-containing protein); A0A453HKF1 (Uncharacterized protein); A0A453I1N5 (Reverse transcriptase domain-containing protein); A0A453L341 (Reverse transcriptase domain-containing protein); A0A453M2E1 (Reverse transcriptase domain-containing protein); A0A453T0F0 (Reverse transcriptase domain-containing protein)
Reverse transcriptase (RNA-dependent DNA polymerase): A0A452Y8P0 (Reverse transcriptase domain-containing protein); A0A453BNN7 (Reverse transcriptase domain-containing protein); A0A453D7X5 (Reverse transcriptase domain-containing protein); A0A453KDR8 (Reverse transcriptase domain-containing protein); A0A453KU06 (Reverse transcriptase domain-containing protein)
Reverse transcriptase (RNA-dependent DNA polymerase): A0A452Y0V3 (Reverse transcriptase domain-containing protein); A0A452Y3J1 (Reverse transcriptase domain-containing protein); A0A452ZUE9 (Reverse transcriptase domain-containing protein); A0A453F4P8 (Reverse transcriptase domain-containing protein); A0A453F9N8 (Reverse transcriptase domain-containing protein); A0A453FI91 (Reverse transcriptase domain-containing protein); A0A453L4C8 (Reverse transcriptase domain-containing protein)
Reverse transcriptase (RNA-dependent DNA polymerase): A0A452XC43 (Uncharacterized protein); A0A453CJS5 (Reverse transcriptase domain-containing protein); A0A453HAD9 (Reverse transcriptase domain-containing protein); A0A453L4L9 (Reverse transcriptase domain-containing protein); A0A453LYD3 (Reverse transcriptase domain-containing protein); A0A453N2N1 (Reverse transcriptase domain-containing protein); A0A453NBE5 (Reverse transcriptase domain-containing protein); A0A453NIH1 (Reverse transcriptase domain-containing protein); A0A453NLQ1 (Reverse transcriptase domain-containing protein); A0A453SDJ0 (Reverse transcriptase domain-containing protein); A0A453T3H5 (Reverse transcriptase domain-containing protein)
Reverse transcriptase (RNA-dependent DNA polymerase): A0A453HAD9 (Reverse transcriptase domain-containing protein); A0A453L4L9 (Reverse transcriptase domain-containing protein); A0A453LYD3 (Reverse transcriptase domain-containing protein); A0A453N2N1 (Reverse transcriptase domain-containing protein); A0A453T3H5 (Reverse transcriptase domain-containing protein)
Reverse transcriptase (RNA-dependent DNA polymerase), and RNA-directed DNA polymerase activity: A0A452YA33 (Reverse transcriptase domain-containing protein); A0A453BP67 (Reverse transcriptase domain-containing protein); A0A453CB40 (Reverse transcriptase domain-containing protein); A0A453EFS6 (Uncharacterized protein); A0A453EX92 (Reverse transcriptase domain-containing protein); A0A453FRQ8 (Reverse transcriptase domain-containing protein); A0A453MN67 (Reverse transcriptase domain-containing protein); A0A453PZE5 (Uncharacterized protein); A0A453R3X6 (Uncharacterized protein); A0A453S5L6 (Uncharacterized protein); A0A453SZ45 (Reverse transcriptase domain-containing protein)
Reverse transcriptase (RNA-dependent DNA polymerase): A0A452YA33 (Reverse transcriptase domain-containing protein); A0A453BP67 (Reverse transcriptase domain-containing protein); A0A453CB40 (Reverse transcriptase domain-containing protein); A0A453PZE5 (Uncharacterized protein); A0A453S5L6 (Uncharacterized protein)
Mixed, incl. tRNA threonylcarbamoyladenosine metabolic process, and Lipid A metabolic process: A0A452XIB6 (NAC domain-containing protein); GCP2 (Probable tRNA N6-adenosine threonylcarbamoyltransferase); A0A452ZW23 (Uncharacterized protein); A0A453AMR3 (DAHP_synth_1 domain-containing protein); A0A453BEI7 (Protein kinase domain-containing protein); A0A453BQW8 (Uncharacterized protein); A0A453CAL4 (Uncharacterized protein); A0A453DVU9 (Uncharacterized protein); GCP1 (Probable tRNA N6-adenosine threonylcarbamoyltransferase, mitochondrial); A0A453FHJ5 (Acetyltransf_11 domain-containing protein); A0A453FYN0 (Glycos_transf_N domain-containing protein); A0A453G2J0 (Protein kinase domain-containing protein); A0A453ILA4 (Uncharacterized protein); A0A453IPT2 (YrdC-like domain-containing protein); GCP1-2 (Probable tRNA N6-adenosine threonylcarbamoyltransferase, mitochondrial); A0A453LNB5 (Uncharacterized protein); A0A453RMG0 (YrdC-like domain-containing protein); A0A453SBV6 (Uncharacterized protein); A0A453SPA7 (Uncharacterized protein)
Reverse transcriptase (RNA-dependent DNA polymerase): A0A452Y213 (Reverse transcriptase domain-containing protein); A0A452YYW2 (Reverse transcriptase domain-containing protein); A0A452ZZM7 (Reverse transcriptase domain-containing protein); A0A453AA64 (Reverse transcriptase domain-containing protein); A0A453BU44 (Reverse transcriptase domain-containing protein); A0A453HGJ2 (Reverse transcriptase domain-containing protein); A0A453IJ07 (Reverse transcriptase domain-containing protein); A0A453JRK3 (Reverse transcriptase domain-containing protein); A0A453PXN6 (Reverse transcriptase domain-containing protein); A0A453QXK3 (Reverse transcriptase domain-containing protein); A0A453RUE9 (Reverse transcriptase domain-containing protein); A0A453RV44 (Reverse transcriptase domain-containing protein); A0A453S4S3 (Uncharacterized protein)
Reverse transcriptase (RNA-dependent DNA polymerase): A0A453AA64 (Reverse transcriptase domain-containing protein); A0A453HGJ2 (Reverse transcriptase domain-containing protein); A0A453PXN6 (Reverse transcriptase domain-containing protein); A0A453QXK3 (Reverse transcriptase domain-containing protein); A0A453RUE9 (Reverse transcriptase domain-containing protein)
tRNA threonylcarbamoyladenosine modification, and Telomere recombination: A0A452XIB6 (NAC domain-containing protein); GCP2 (Probable tRNA N6-adenosine threonylcarbamoyltransferase); A0A453CAL4 (Uncharacterized protein); A0A453DVU9 (Uncharacterized protein); GCP1 (Probable tRNA N6-adenosine threonylcarbamoyltransferase, mitochondrial); A0A453G2J0 (Protein kinase domain-containing protein); A0A453IPT2 (YrdC-like domain-containing protein); GCP1-2 (Probable tRNA N6-adenosine threonylcarbamoyltransferase, mitochondrial); A0A453RMG0 (YrdC-like domain-containing protein); A0A453SBV6 (Uncharacterized protein)
Telomere recombination, and tRNA N6-adenosine threonylcarbamoyltransferase, TsaD: A0A452XIB6 (NAC domain-containing protein); A0A453CAL4 (Uncharacterized protein); A0A453IPT2 (YrdC-like domain-containing protein); GCP1-2 (Probable tRNA N6-adenosine threonylcarbamoyltransferase, mitochondrial); A0A453RMG0 (YrdC-like domain-containing protein)
Reverse transcriptase (RNA-dependent DNA polymerase): A0A452YCL7 (Reverse transcriptase domain-containing protein); A0A452ZS26 (Reverse transcriptase domain-containing protein); A0A453BHF2 (Reverse transcriptase domain-containing protein); A0A453H0Z0 (Reverse transcriptase domain-containing protein); A0A453LKM7 (Reverse transcriptase domain-containing protein)
Reverse transcriptase (RNA-dependent DNA polymerase): A0A452XYM6 (Reverse transcriptase domain-containing protein); A0A452YZX8 (Reverse transcriptase domain-containing protein); A0A452ZD72 (Reverse transcriptase domain-containing protein); A0A453A1Z5 (Reverse transcriptase domain-containing protein); A0A453BCR0 (Reverse transcriptase domain-containing protein); A0A453BYJ9 (Reverse transcriptase domain-containing protein); A0A453CE93 (Reverse transcriptase domain-containing protein); A0A453CQZ7 (Reverse transcriptase domain-containing protein); A0A453EUL3 (Reverse transcriptase domain-containing protein); A0A453L3H5 (Reverse transcriptase domain-containing protein); A0A453MH64 (Reverse transcriptase domain-containing protein); A0A453MV44 (Reverse transcriptase domain-containing protein)
Endonuclease/Exonuclease/phosphatase family, and Reverse transcriptase (RNA-dependent DNA polymerase): A0A452YZX8 (Reverse transcriptase domain-containing protein); A0A453A1Z5 (Reverse transcriptase domain-containing protein); A0A453BYJ9 (Reverse transcriptase domain-containing protein); A0A453CE93 (Reverse transcriptase domain-containing protein); A0A453CQZ7 (Reverse transcriptase domain-containing protein); A0A453MH64 (Reverse transcriptase domain-containing protein); A0A453MV44 (Reverse transcriptase domain-containing protein)
Reverse transcriptase (RNA-dependent DNA polymerase): A0A452Y2A6 (Reverse transcriptase domain-containing protein); A0A452ZGJ4 (Reverse transcriptase domain-containing protein); A0A453BAR3 (Reverse transcriptase domain-containing protein); A0A453BTS4 (Uncharacterized protein); A0A453DDX4 (Reverse transcriptase domain-containing protein); A0A453EQC1 (Reverse transcriptase domain-containing protein); A0A453HP32 (Reverse transcriptase domain-containing protein); A0A453K6Q6 (Uncharacterized protein); A0A453KRM5 (Reverse transcriptase domain-containing protein); A0A453KYU3 (Reverse transcriptase domain-containing protein); A0A453M837 (Reverse transcriptase domain-containing protein); A0A453N6B7 (Reverse transcriptase domain-containing protein); A0A453S1J5 (Reverse transcriptase domain-containing protein)
Reverse transcriptase (RNA-dependent DNA polymerase): A0A452ZGJ4 (Reverse transcriptase domain-containing protein); A0A453BTS4 (Uncharacterized protein); A0A453DDX4 (Reverse transcriptase domain-containing protein); A0A453K6Q6 (Uncharacterized protein); A0A453KRM5 (Reverse transcriptase domain-containing protein)
Reverse transcriptase (RNA-dependent DNA polymerase): A0A453BAR3 (Reverse transcriptase domain-containing protein); A0A453EQC1 (Reverse transcriptase domain-containing protein); A0A453HP32 (Reverse transcriptase domain-containing protein); A0A453KYU3 (Reverse transcriptase domain-containing protein); A0A453N6B7 (Reverse transcriptase domain-containing protein); A0A453S1J5 (Reverse transcriptase domain-containing protein)
Reverse transcriptase (RNA-dependent DNA polymerase): A0A452XL47 (Reverse transcriptase domain-containing protein); A0A452YE00 (Reverse transcriptase domain-containing protein); A0A452YJQ3 (Reverse transcriptase domain-containing protein); A0A452YRD3 (Reverse transcriptase domain-containing protein); A0A452ZV79 (Reverse transcriptase domain-containing protein); A0A453ALU3 (Reverse transcriptase domain-containing protein); A0A453B5Y2 (Reverse transcriptase domain-containing protein); A0A453BVZ0 (Reverse transcriptase domain-containing protein); A0A453BXQ6 (Reverse transcriptase domain-containing protein); A0A453C8F7 (Reverse transcriptase domain-containing protein); A0A453CB70 (Reverse transcriptase domain-containing protein); A0A453D6W4 (Reverse transcriptase domain-containing protein); A0A453E7K8 (Reverse transcriptase domain-containing protein); A0A453EWT2 (Reverse transcriptase domain-containing protein); A0A453EYZ0 (Reverse transcriptase domain-containing protein); A0A453FC66 (Reverse transcriptase domain-containing protein); A0A453H898 (Reverse transcriptase domain-containing protein); A0A453HMW2 (Uncharacterized protein); A0A453HNG0 (Reverse transcriptase domain-containing protein); A0A453I001 (Reverse transcriptase domain-containing protein); A0A453I0N0 (Reverse transcriptase domain-containing protein); A0A453I2T6 (Reverse transcriptase domain-containing protein); A0A453I3M1 (Reverse transcriptase domain-containing protein); A0A453I7Q6 (Reverse transcriptase domain-containing protein); A0A453JHE0 (Reverse transcriptase domain-containing protein); A0A453JHH9 (Reverse transcriptase domain-containing protein); A0A453JPJ9 (Reverse transcriptase domain-containing protein); A0A453K4M8 (Reverse transcriptase domain-containing protein); A0A453K7P0 (Reverse transcriptase domain-containing protein); A0A453KWR1 (Reverse transcriptase domain-containing protein); A0A453N5L0 (Reverse transcriptase domain-containing protein); A0A453NC24 (Reverse transcriptase domain-containing protein); A0A453NQI8 (Reverse transcriptase domain-containing protein); A0A453PA94 (Reverse transcriptase domain-containing protein); A0A453PG11 (Reverse transcriptase domain-containing protein); A0A453Q663 (Reverse transcriptase domain-containing protein); A0A453RS56 (Reverse transcriptase domain-containing protein); A0A453SQJ4 (Reverse transcriptase domain-containing protein); A0A453T2N0 (Reverse transcriptase domain-containing protein)
